Organism: Methanobrevibacter millerae. Proteins placed by automatic annotation (unreviewed entries).

Sub-pathway: L-homoserine from L-aspartate
Step 1 of 3: aspartate kinase (EC 2.7.2.4). Genes: ask (sm9_1758, A0A0U2SKY0), SAMN02910315_00129 (A0A1G5UV71), SAMN02910315_00451 (A0A1G5VBU0)
  L-aspartate + ATP = 4-phospho-L-aspartate + ADP [RHEA:23776]
Step 2 of 3: aspartate-semialdehyde dehydrogenase (EC 1.2.1.11). Genes: asd (sm9_1755, A0A0U2V5B4), asd (SAMN02910315_00132, A0A1G5UXP0)
  L-aspartate 4-semialdehyde + phosphate + NADP(+) = 4-phospho-L-aspartate + NADPH + H(+) [RHEA:24284]

Sub-pathway: O-acetyl-L-homoserine from L-homoserine
Step 1 of 1: homoserine O-acetyltransferase (EC 2.3.1.31). Genes: metX4 (sm9_0876, A0A0U3CFR9), metXA (SAMN02910315_00334, A0A1G5V583)
  L-homoserine + acetyl-CoA = O-acetyl-L-homoserine + CoA [RHEA:13701]

Not placed at a step:
Other members. Genes: hom (sm9_0896, A0A0U3EJE2), SAMN02910315_00311 (A0A1G5V2K7)

Pathway: L-methionine biosynthesis via de novo pathway (amino-acid biosynthesis) in Methanobrevibacter millerae.
